EMBL GEMs Kribbia dieselivorans NBRC 106261: 4 hydroxyphenylacetate catabolism
Organism: Kribbia dieselivorans NBRC 106261
7 reactions and 2 genes.
The model file names no subsystems; reactions are grouped by the subsystem or pathway that their identifiers have in BiGG, VMH, KEGG or MetaCyc, so a group may be only a fragment of its pathway.

reaction | equation | compartment | EC | gene rule | PMID
4 hydroxyphenylacetate 3 monooxygenase FADH2 | Flavin adenine dinucleotide reduced + O2 + 4-Hydroxyphenylacetate -> Flavin adenine dinucleotide oxidized + H2O + 3-4-Dihydroxyphenylacetate | cytosol | 1.14.14.9 | - | -
3 4 dihydroxyphenylacetate 2 3 dioxygenase | O2 + 3-4-Dihydroxyphenylacetate -> H+ + 2-Hydroxy-5-carboxymethylmuconate-Semialdehyde | cytosol | 1.13.11.15 | - | -
4 carboxy 2 hydroxymuconate 6 semialdehyde dehydrogenase | H2O + Nicotinamide adenine dinucleotide + 2-Hydroxy-5-carboxymethylmuconate-Semialdehyde -> 2 H+ + Nicotinamide adenine dinucleotide - reduced + 5-Carboxymethyl-2-hydroxymuconate | cytosol | 1.2.1.60 | - | -
5 carboxymethyl 2 hydroxymuconate delta isomerase | 5-Carboxymethyl-2-hydroxymuconate -> 5-Carboxy-2-oxohept-3-enedioate | cytosol | 5.3.3.10 | - | -
5 carboxy 2 oxohept 3 enedioate decarboxylation | H+ + 5-Carboxy-2-oxohept-3-enedioate -> CO2 + 2-Hydroxyhepta-2-4-dienedioate | cytosol | - | WP_068400604.1 | -
2hh24dd hydratase | H2O + 2-Hydroxyhepta-2-4-dienedioate -> 4-Hydroxy-2-ketopimelate | cytosol | - | - | -
4h2kpi Lyase | 4-Hydroxy-2-ketopimelate -> Pyruvate + Succinic semialdehyde | cytosol | 4.1.2.52 | WP_068396878.1 | -

Genes: WP_068396878.1, WP_068400604.1